One subsystem of EMBL GEMs Actinophytocola xinjiangensis CGMCC 4 4663, a genome-scale metabolic model of Actinophytocola xinjiangensis CGMCC 4 4663: 4 reactions and 3 genes.
The model file names no subsystems; reactions are grouped by the subsystem or pathway that their identifiers have in BiGG, VMH, KEGG or MetaCyc, so a group may be only a fragment of its pathway.

- 2 Glyoxylate + H+ → 2-Hydroxy-3-oxopropanoate + CO2 in the cytosol. Glyoxalate carboligase (EC 4.1.1.47), encoded by WP_075135499.1.
- ATP + (R)-Glycerate → 3-Phospho-D-glycerate + ADP + H+ in the cytosol. Glycerate kinase (EC 2.7.1.31), encoded by WP_075134843.1.
- Glyoxylate + H+ + Nicotinamide adenine dinucleotide - reduced → Glycolate + Nicotinamide adenine dinucleotide in the cytosol. Glycolate dehydrogenase (NAD) (EC 1.1.1.79), encoded by WP_075137245.1.
- ATP + Coenzyme A + Oxalate → AMP + Oxalyl-CoA + Diphosphate in the cytosol. OXACOAL (EC 6.2.1.8), no gene assigned.

Subsystem: Glyoxylate Metabolism